Gluconeogenesis in Thermomonospora umbrina

Class: Carbohydrate biosynthesis. Proteins placed by automatic annotation (unreviewed entries).

Member: phosphoenolpyruvate carboxykinase (GTP) (EC 4.1.1.32). Genes: pckG (DFJ69_5338, A0A3D9T7S6)
  oxaloacetate + GTP = phosphoenolpyruvate + GDP + CO2 [RHEA:10388]
Member: fructose-bisphosphatase (EC 3.1.3.11). Genes: DFJ69_1488 (A0A3D9SJI0)
  beta-D-fructose 1,6-bisphosphate + H2O = beta-D-fructose 6-phosphate + phosphate [RHEA:11064]
Member: triose-phosphate isomerase (EC 5.3.1.1). Genes: tpiA (DFJ69_6746, A0A3D9SYY0)
  D-glyceraldehyde 3-phosphate = dihydroxyacetone phosphate [RHEA:18585]
Member: pyruvate carboxylase (EC 6.4.1.1). Genes: DFJ69_1242 (A0A3D9SIU4)
  hydrogencarbonate + pyruvate + ATP = oxaloacetate + ADP + phosphate + H(+) [RHEA:20844]
